Adenosylcobalamin biosynthesis in Photobacterium jeanii

Class: Cofactor biosynthesis. Proteins placed by automatic annotation (unreviewed entries).

Sub-pathway: adenosylcobalamin from cob(II)yrinate a,c-diamide
Step 2 of 7: corrinoid adenosyltransferase (EC 2.5.1.17). Genes: A3K86_01740 (A0A178KK31), A3K86_05580 (A0A178KNW0)
  2 cob(II)yrinate a,c diamide + reduced [electron-transfer flavoprotein] + 2 ATP = 2 adenosylcob(III)yrinate a,c-diamide + 2 triphosphate + oxidized [electron-transfer flavoprotein] + 3 H(+) [RHEA:11528]
  2 cob(II)alamin + reduced [electron-transfer flavoprotein] + 2 ATP = 2 adenosylcob(III)alamin + 2 triphosphate + oxidized [electron-transfer flavoprotein] + 3 H(+) [RHEA:28671]
Step 5 of 7: adenosylcobinamide-phosphate guanylyltransferase (EC 2.7.7.62); adenosylcobinamide kinase (EC 2.7.1.156). Genes: A3K86_15005 (A0A178K765)
  adenosylcob(III)inamide phosphate + GTP + H(+) = adenosylcob(III)inamide-GDP + diphosphate [RHEA:22712]
  adenosylcob(III)inamide + GTP = adenosylcob(III)inamide phosphate + GDP + H(+) [RHEA:15765]
  adenosylcob(III)inamide + ATP = adenosylcob(III)inamide phosphate + ADP + H(+) [RHEA:15769]
Step 7 of 7: adenosylcobinamide-GDP ribazoletransferase (EC 2.7.8.26). Genes: cobS (A3K86_05575, A0A178KQH9)
  alpha-ribazole 5'-phosphate + adenosylcob(III)inamide-GDP = adenosylcob(III)alamin 5'-phosphate + GMP + H(+) [RHEA:23560]
  alpha-ribazole + adenosylcob(III)inamide-GDP = adenosylcob(III)alamin + GMP + H(+) [RHEA:16049]

Sub-pathway: precorrin-2 from uroporphyrinogen III
Step 1 of 1: uroporphyrinogen-III C-methyltransferase (EC 2.1.1.107); precorrin-2 dehydrogenase (EC 1.3.1.76); sirohydrochlorin ferrochelatase (EC 4.99.1.4). Genes: cysG (A3K86_00235, A0A178KRR3)
  uroporphyrinogen III + 2 S-adenosyl-L-methionine = precorrin-2 + 2 S-adenosyl-L-homocysteine + H(+) [RHEA:32459]
  precorrin-2 + NAD(+) = sirohydrochlorin + NADH + 2 H(+) [RHEA:15613]
  siroheme + 2 H(+) = sirohydrochlorin + Fe(2+) [RHEA:24360]

Not placed at a step:
Other members. Genes: cobQ (A3K86_14995, A0A178K7M2), A3K86_11040 (A0A178KAH0)
